S-adenosylmethioninamine biosynthesis in Muricoccus roseus

Class: Amine and polyamine biosynthesis. Proteins placed by automatic annotation (unreviewed entries).

Sub-pathway: S-adenosylmethioninamine from S-adenosyl-L-methionine
Step 1 of 1: adenosylmethionine decarboxylase (EC 4.1.1.50). Genes: speH (SAMN02745194_01161, A0A1M6E9A0)
  S-adenosyl-L-methionine + H(+) = S-adenosyl 3-(methylsulfanyl)propylamine + CO2 [RHEA:15981]
